L-asparagine biosynthesis in Companilactobacillus nuruki

Class: Amino-acid biosynthesis. Proteins placed by automatic annotation (unreviewed entries).

Sub-pathway: L-asparagine from L-aspartate (ammonia route)
Step 1 of 1: aspartate--ammonia ligase (EC 6.3.1.1). Genes: asnA (CBP76_02335, A0A2N7AW69)
  L-aspartate + NH4(+) + ATP = L-asparagine + AMP + diphosphate + H(+) [RHEA:11372]
